Organism: Streptomyces harbinensis. Proteins placed by automatic annotation (unreviewed entries).

Sub-pathway: XMP from IMP
Step 1 of 1: IMP dehydrogenase (EC 1.1.1.205). Genes: guaB (SAMN05444716_10149, A0A1I6NU41)
  IMP + NAD(+) + H2O = XMP + NADH + H(+) [RHEA:11708]

Pathway: XMP biosynthesis via de novo pathway (purine metabolism) in Streptomyces harbinensis.
